Molybdopterin biosynthesis in Natranaerofaba carboxydovora ANCO1

Genome GCF_022539405.1 (Clostridia); 10 of 12 orthologous groups present.

- ModA, ABC-type molybdate transport system, periplasmic component (COG0725): ACONDI_RS03540 (WP_241080101.1, 253 aa)
- ModB, ABC-type molybdate transport system, permease component (COG4149): ACONDI_RS03550 (WP_241080103.1, 225 aa)
- MoaA, GTP 3',8-cyclase MoaA (COG2896; EC 4.1.99.22): ACONDI_RS03765 (WP_241080146.1, 330 aa)
  GTP + AH2 + S-adenosyl-L-methionine = (8S)-3',8-cyclo-7,8-dihydroguanosine 5'-triphosphate + 5'-deoxyadenosine + L-methionine + A + H(+)
- MoaC, Molybdenum cofactor biosynthesis enzyme MoaC (COG0315; EC 4.6.1.17): ACONDI_RS01990 (WP_241079820.1, 162 aa)
  (8S)-3',8-cyclo-7,8-dihydroguanosine 5'-triphosphate = cyclic pyranopterin phosphate + diphosphate
- MoaD, Molybdopterin synthase sulfur carrier subunit MoaD (COG1977; EC 2.8.1.12): ACONDI_RS01065 (WP_241079653.1, 82 aa), ACONDI_RS09135 (WP_241078232.1, 80 aa), ACONDI_RS10585 (WP_241078516.1, 79 aa)
  2 [molybdopterin-synthase sulfur-carrier protein]-C-terminal-Gly-aminoethanethioate + cyclic pyranopterin phosphate + H2O = molybdopterin + 2 [molybdopterin-synthase sulfur-carrier protein]-C-terminal Gly-Gly + 2 H(+)
- MobA, Molybdopterin-guanine dinucleotide biosynthesis protein A (COG0746; EC 2.7.7.77): ACONDI_RS02285 (WP_241079876.1, 202 aa), ACONDI_RS03760 (WP_241080145.1, 203 aa), ACONDI_RS14460 (WP_241079240.1, 256 aa)
  Mo-molybdopterin + GTP + H(+) = Mo-molybdopterin guanine dinucleotide + diphosphate
- MobB, Molybdopterin-guanine dinucleotide biosynthesis adapter protein (COG1763): ACONDI_RS03785 (WP_241080150.1, 162 aa)
- ThiF, Molybdopterin biosynthesis adenylyltransferase (COG0476; EC 2.7.7.80): ACONDI_RS00540 (WP_241079551.1, 282 aa), ACONDI_RS01105 (WP_241079661.1, 274 aa)
  [molybdopterin-synthase sulfur-carrier protein]-C-terminal Gly-Gly + ATP + H(+) = [molybdopterin-synthase sulfur-carrier protein]-C-terminal Gly-Gly-AMP + diphosphate
- MoeA, Molybdopterin Mo-transferase (COG0303; EC 2.10.1.1): ACONDI_RS03775 (WP_241080148.1, 343 aa), ACONDI_RS03780 (WP_241080149.1, 418 aa), ACONDI_RS10765 (WP_241078552.1, 649 aa), ACONDI_RS10770 (WP_241078553.1, 414 aa)
  adenylyl-molybdopterin + molybdate = Mo-molybdopterin + AMP + H(+)
- MoaB, Molybdopterin adenylyltransferase MoaB/MogA (COG0521; EC 2.7.7.75): ACONDI_RS10760 (WP_241078551.1, 164 aa)
  molybdopterin + ATP + H(+) = adenylyl-molybdopterin + diphosphate
Not found in this genome: ModC (COG4148), MoaE (COG0314)
